Tay-Sachs disease pathway
Canis lupus familiaris, Rat Genome Database Pathway Ontology annotations

There are several forms of Tay-Sachs disease resulting from mutations in the lysosomal hexosaminidase A enzyme. The accumulation of gangliosides in nerve cells leads to loss of mental and physical abilities, neurodegeneration and eventually death.

Identifier: PW:0001631
Synonyms: hexosaminidase A deficiency pathway
Parent terms: is a brain disease pathway; is a nervous system lysosomal storage disease pathway
Evidence codes: ISO sequence orthology

Genes annotated directly: ISO from SMPDB (16):
- HK1 (hexokinase 1)
- GNPDA1 (glucosamine-6-phosphate deaminase 1)
- UAP1 (UDP-N-acetylglucosamine pyrophosphorylase 1)
- GNE (glucosamine (UDP-N-acetyl)-2-epimerase/N-acetylmannosamine kinase)
- NANP (N-acetylneuraminic acid phosphatase)
- SLC17A5 (solute carrier family 17 member 5)
- NANS (N-acetylneuraminate synthase)
- PGM3 (phosphoglucomutase 3)
- RENBP (renin binding protein)
- AMDHD2 (amidohydrolase domain containing 2)
- NPL (N-acetylneuraminate pyruvate lyase)
- CMAS (cytidine monophosphate N-acetylneuraminic acid synthetase)
- GNPNAT1 (glucosamine-phosphate N-acetyltransferase 1)
- NAGK (N-acetylglucosamine kinase)
- GFPT1 (glutamine--fructose-6-phosphate transaminase 1)
- HEXA (hexosaminidase subunit alpha)
